AGORA2 Dyadobacter beijingensis DSM 21582: Terpenoid backbone biosynthesis
Organism: Dyadobacter beijingensis DSM 21582
16 reactions and 8 genes.

1. 1-deoxy-D-xylulose 5-phosphate synthase (DXPS), EC 4.1.3.37
   Glyceraldehyde 3-phosphate + H+ + Pyruvate => CO2 + 1-deoxy-D-xylulose 5-phosphate  (cytosol)
   Genes: 1121482.3.peg.6174

2. 1-deoxy-D-xylulose reductoisomerase, reversible (DXPRIr), EC 1.1.1.267
   1-deoxy-D-xylulose 5-phosphate + H+ + NADPH <=> 2-C-methyl-D-erythritol 4-phosphate + NADP+  (cytosol)
   Genes: g.29596.CDS.6167

3. 2-C-methyl-D-erythritol 4-phosphate cytidylyltransferase (MEPCT), EC 2.7.7.60
   2-C-methyl-D-erythritol 4-phosphate + CTP + H+ => 4-(cytidine 5-diphospho)-2-C-methyl-D-erythritol + Diphosphate  (cytosol)
   Genes: g.29596.CDS.578

4. 4-(cytidine 5-diphospho)-2-C-methyl-D-erythritol kinase (CDPMEK), EC 2.7.1.148
   4-(cytidine 5-diphospho)-2-C-methyl-D-erythritol + ATP => 2-phospho-4-(cytidine 5-diphospho)-2-C-methyl-D-erythritol + ADP + H+  (cytosol)
   Genes: g.29596.CDS.1501

5. 2-C-methyl-D-erythritol 2,4-cyclodiphosphate synthase (MECDPS), EC 4.6.1.12
   2-phospho-4-(cytidine 5-diphospho)-2-C-methyl-D-erythritol => 2-C-methyl-D-erythritol 2,4-cyclodiphosphate + CMP  (cytosol)
   Genes: g.29596.CDS.821

6. 2C-methyl-D-erythritol 2,4 cyclodiphosphate dehydratase (MECDPDH2), EC 1.17.7.1
   2-C-methyl-D-erythritol 2,4-cyclodiphosphate + NADH => 1-hydroxy-2-methyl-2-(E)-butenyl 4-diphosphate + H2O + NAD+  (cytosol)
   Genes: g.29596.CDS.3050

7. 1-hydroxy-2-methyl-2-(E)-butenyl 4-diphosphate reductase (dmpp) (DMPPS), EC 1.17.1.2
   1-hydroxy-2-methyl-2-(E)-butenyl 4-diphosphate + H+ + NADH => Dimethylallyl diphosphate + H2O + NAD+  (cytosol)
   Genes: g.29596.CDS.4212

8. 4-hydroxy-3-methylbut-2-enyl diphosphate reductase (NADP), reversible (DMPPS2r), EC 1.17.1.2
   1-hydroxy-2-methyl-2-(E)-butenyl 4-diphosphate + H+ + NADPH <=> Dimethylallyl diphosphate + H2O + NADP+  (cytosol)
   Genes: g.29596.CDS.4212

9. 1-hydroxy-2-methyl-2-(E)-butenyl 4-diphosphate reductase (ipdp) (IPDPS), EC 1.17.1.2
   1-hydroxy-2-methyl-2-(E)-butenyl 4-diphosphate + H+ + NADH => H2O + Isopentenyl diphosphate + NAD+  (cytosol)
   Genes: g.29596.CDS.4212

10. all-trans-Heptaprenyltransferase (HETT), EC 2.5.1.90
   all-trans-Heptaprenyl diphosphate + Isopentenyl diphosphate => all-trans-Octaprenyl diphosphate + Diphosphate  (cytosol)

11. trans-hexaprenyltranstransferase (HEXTT), EC 2.5.1.30
   all-trans-Hexaprenyl diphosphate + Isopentenyl diphosphate => all-trans-Heptaprenyl diphosphate + Diphosphate  (cytosol)

12. Hexaprenyl-pyrophosphate-synthase (IPFPHS), EC 2.5.1.83
   Farnesyl diphosphate + 3 Isopentenyl diphosphate => all-trans-Hexaprenyl diphosphate + 3 Diphosphate  (cytosol)

13. isopentenyl-diphosphateNAD(P)+ oxidoreductase (IPDPS2), EC 1.17.1.2
   1-hydroxy-2-methyl-2-(E)-butenyl 4-diphosphate + H+ + NADPH => H2O + Isopentenyl diphosphate + NADP+  (cytosol)
   Genes: g.29596.CDS.4212

14. geranylgeranyltransferase (GGT), EC 2.5.1.32
   2 2-trans,6-trans,10-trans-geranylgeranyl diphosphate(3-) <=> Prephytoene diphosphate + Diphosphate  (cytosol)
   Genes: g.29596.CDS.1391

15. geranylgeranyltransferase (PPHTDK), EC 2.5.1.32
   Prephytoene diphosphate <=> Phytoene + Diphosphate  (cytosol)
   Genes: g.29596.CDS.1391

16. geranylgeranyltransferase (PPHTDT), EC 2.5.1.32
   Prephytoene diphosphate <=> 15-cis-Phytoene + Diphosphate  (cytosol)
   Genes: g.29596.CDS.1391